Organism: Hyphomicrobium denitrificans 1NES1. Proteins placed by automatic annotation (unreviewed entries).

Other members. Genes: HYPDE_25598 (N0B027)

Pathway: nitrate reduction (assimilation) (nitrogen metabolism) in Hyphomicrobium denitrificans 1NES1.
